A KEGG organism pathway
Organism: Tabrizicola piscis (Prokaryotes > Bacteria > Alphaproteobacteria > Tabrizicola)
Genes are placed on KEGG's reference pathway by orthology. The organism may not use every step.

[Reaction sequence 1]
(1) L-Serine => O-Acetyl-L-serine. L-Serine + Acetyl-CoA <=> O-Acetyl-L-serine + CoA (R00586, EC 2.3.1.30). Catalysed by serine O-acetyltransferase: EI545_17715, cysE (EI545_19560).
(2) O-Acetyl-L-serine + Hydrogen sulfide => L-Cysteine. O-Acetyl-L-serine + Hydrogen sulfide <=> L-Cysteine + Acetate (R00897, EC 2.5.1.47). Catalysed by cysteine synthase: EI545_06260, EI545_17495.

[Reaction sequence 2 (genes listed for only part of it)]
(1) Sulfate <=> Adenylyl sulfate. ATP + Sulfate <=> Diphosphate + Adenylyl sulfate (R00529, EC 2.7.7.4). Catalysed by sulfate adenylyltransferase: EI545_13410.
(2) Adenylyl sulfate => 3'-Phosphoadenylyl sulfate. Reaction R00509. No gene is listed for this step.
(3) 3'-Phosphoadenylyl sulfate => Sulfite. Thioredoxin + 3'-Phosphoadenylyl sulfate <=> Thioredoxin disulfide + Sulfite + Adenosine 3',5'-bisphosphate (R02021, EC 1.8.4.8). Catalysed by phosphoadenosine phosphosulfate reductase: EI545_01315.
(4) Sulfite <=> Hydrogen sulfide. Hydrogen sulfide + 3 NADP+ + 3 H2O <=> Sulfite + 3 NADPH + 3 H+ (R00858, EC 1.8.1.2). Catalysed by sulfite reductase (NADPH) flavoprotein alpha-component: EI545_04630; sulfite reductase (NADPH) hemoprotein beta-component: EI545_01310.

[Further reactions]
  3-(Methylthio)propanoyl-CoA => 3-(Methylthio)acryloyl-CoA. 3-(Methylthio)propanoyl-CoA + Acceptor <=> 3-(Methylthio)acryloyl-CoA + Reduced acceptor (R11130, EC 1.3.99.41). Catalysed by 3-(methylsulfanyl)propanoyl-CoA dehydrogenase: EI545_09840, EI545_13875.
  S,S-Dimethyl-beta-propiothetin <=> Dimethyl sulfide + Acrylic acid (R02574, EC 4.4.1.3). Catalysed by dimethylpropiothetin dethiomethylase: EI545_18150.
  3'-Phosphoadenylyl sulfate => Adenylyl sulfate. 3'-Phosphoadenylyl sulfate + H2O <=> Adenylyl sulfate + Orthophosphate (R00508, EC 3.1.3.7). Catalysed by 3'(2'), 5'-bisphosphate nucleotidase: cysQ (EI545_10495).
  O-Succinyl-L-homoserine + Hydrogen sulfide => Succinate + L-Homocysteine. O-Succinyl-L-homoserine + Hydrogen sulfide <=> L-Homocysteine + Succinate (R01288, EC 2.5.1.-). Catalysed by O-succinylhomoserine sulfhydrylase: metZ (EI545_02595).
  Hydrogen sulfide => Polysulfide. n Hydrogen sulfide + n Quinone <=> Polysulfide + n Hydroquinone (R10152, EC 1.8.5.4). Catalysed by sulfide:quinone oxidoreductase: EI545_16220.
  Sulfite => Sulfate. Sulfite + Quinone + H2O <=> Sulfate + Hydroquinone (R11487, EC 1.8.5.6). Catalysed by sulfite dehydrogenase (quinone) subunit SoeA: EI545_18695; sulfite dehydrogenase (quinone) subunit SoeB: EI545_18700; sulfite dehydrogenase (quinone) subunit SoeC: EI545_18705.
  Thiosulfate => Sulfite. Thiosulfate + Cyanide ion <=> Sulfite + Thiocyanate (R01931, EC 2.8.1.1). Catalysed by thiosulfate/3-mercaptopyruvate sulfurtransferase: EI545_09035.
  L-Homoserine => O-Succinyl-L-homoserine. Succinyl-CoA + L-Homoserine <=> CoA + O-Succinyl-L-homoserine (R01777, EC 2.3.1.46). Catalysed by homoserine O-acetyltransferase/O-succinyltransferase: EI545_20805; homoserine O-succinyltransferase/O-acetyltransferase: EI545_01885.
  Alkanesulfonate => Sulfite. Alkanesulfonate + Reduced FMN + Oxygen <=> Aldehyde + FMN + Sulfite + H2O (R07210, EC 1.14.14.5). Catalysed by FMN reductase: msuE (EI545_14990).
  Methanesulfonic acid => Sulfite. Methanesulfonic acid + Reduced FMN + Oxygen <=> FMN + Sulfite + H2O + Formaldehyde (R10206, EC 1.14.14.34, 1.14.14.5). Catalysed by FMN reductase: msuE.

[Other genes on the map]
  EI545_05245: sulfate ABC transporter substrate-binding protein [K23163]
  cysW (EI545_05235): sulfate ABC transporter permease subunit CysW [K02047]
  cysA (EI545_05230): sulfate ABC transporter ATP-binding protein [K02045; EC 7.3.2.3]
  tauA (EI545_14710): taurine ABC transporter substrate-binding protein [K15551]
  EI545_14720: ABC transporter permease subunit [K15552]
  EI545_14715: ATP-binding cassette domain-containing protein [K10831; EC 7.6.2.7]

Name of this pathway: Sulfur metabolism - Tabrizicola piscis
KEGG pathway taw00920
Class: Metabolism > Energy metabolism

[Modules complete in this genome]
  Cysteine biosynthesis, serine => cysteine (M00021)
